Organism: Setaria viridis
Source: MapMan bin assignment (PLAZA 5.0)

Cation antiporter (6):
- LOC117865974 (putative vacuolar cation/proton exchanger 4)
- LOC117850577 (vacuolar cation/proton exchanger 1b)
- LOC117857591 (vacuolar cation/proton exchanger 1a)
- LOC117848345 (vacuolar cation/proton exchanger 3)
- LOC117837355 (vacuolar cation/proton exchanger 1c)
- LOC117836135 (vacuolar cation/proton exchanger 2)

Cation:calcium cation exchanger (6):
LOC117847428, LOC117862685, LOC117839346, LOC117836000, LOC117866580, LOC117839722

Magnesium cation:proton antiporter (1):
- LOC117833136 (magnesium/proton exchanger 1)

Cation exchanger (2):
- LOC117841596 (sodium/calcium exchanger NCL2)
- LOC117855743 (sodium/calcium exchanger NCL1)

MapMan bin: Solute transport > carrier-mediated transport > CDF superfamily > CaCA family
Identifier: 24.2.9.1
Parent bin: Solute transport > carrier-mediated transport > CDF superfamily
Child terms with annotated genes: Solute transport > carrier-mediated transport > CDF superfamily > CaCA family > cation antiporter (CAX) (6); Solute transport > carrier-mediated transport > CDF superfamily > CaCA family > cation:calcium cation exchanger (CCX) (6); Solute transport > carrier-mediated transport > CDF superfamily > CaCA family > magnesium cation:proton antiporter (MHX) (1); Solute transport > carrier-mediated transport > CDF superfamily > CaCA family > cation exchanger (NCL/EF-CAX) (2)
